Pathway: Atrazine degradation - Postia placenta
KEGG pathway ppl00791
Organism: Postia placenta (Eukaryotes > Fungi > Basidiomycetes > Agaricomycetes)
Derived from the reference map by orthology, which does not show that the pathway is active here.
Only part of this genome's gene assignments is listed here.
Class: Metabolism > Xenobiotics biodegradation and metabolism

[Reactions]
Cyanamide => Urea. Urea <=> Cyanamide + H2O (R00778, EC 4.2.1.69). Catalysed by cyanamide hydratase: POSPLDRAFT_95035.
Urea => CO2. Urea + H2O <=> CO2 + 2 Ammonia (R00131, EC 3.5.1.5). Catalysed by urease: POSPLDRAFT_89455, POSPLDRAFT_91652.
Urea => HCO3-. Urea + 2 H2O <=> HCO3- + 2 Ammonia (R13420, EC 3.5.1.5). Catalysed by urease: POSPLDRAFT_89455, POSPLDRAFT_91652.
